Adipogenesis
Organism: Mus musculus. WikiPathways WP236.
This pathway was inferred from Homo sapiens pathway WP236.gpml (WP236_r140857) with a 99.0% conversion rate.
Classified as: signaling pathway pertinent to development; fat cell; preadipocyte

The different classess of factors involved in adipogenesis are shown. Adipogenesis is the process by which fat cells differentiate from preadipocytes to adipocytes (fat cells). Adipose tissue, composed of white and brown adipose tissue, is composed of adipocytes. This pathway is primarily studied to understand factors that contribute to obesity and diabetes. Transcriptional and hormonal regulators of adipocyte formation are indicated.

Proteins on this pathway have targeted assays available via the CPTAC Assay Portal


Also drawn, without a connecting line: Transcription factors / modulators (Rora, Pparg, Rara, Nr2f1, Mef2d, Ncor2, Cebpb, Ncor1, Srebf1, Mef2a, Ncoa1, Nrip1, Cebpd, Mbnl1, Ppara, Cebpa, Nr1h3, Rxrg, Rxra, Ppard (1810013A23Rik), Mef2b (Mef2bl), Mef2c, Creb1); Inhibitors of preadipocyte to adipocyte transition (Wnt5b, Wnt1, Dlk1, Gata2, Ndn, Wnt10b, Gata3, Gata4); Fully differentiated adipocyte markers (Lpl, Ucp1, Plin1, Fas, Lipe, Slc2a4, Gtf3a, Ppargc1a); Growth factors / hormones (Nr3c1, Igf1, Ins1, Prlr, Tgfb1, Gh); Insulin action genes (Irs1, Irs2, Irs4, IRS3P); Possible lipodystrophy genes (Lpin2, Lmna, Zmpste24, Agpat2, Bscl2, Lpin3, Lpin1); Adipocyte secretory products (Agt, Adipoq, Spock1, Pnpla3, Plin2, Cfd, Nampt, Tnf, Lep, Il6, Retn); Bmp1; Foxo1; Cntfr; E2f1; Stat1; Lif; Bmp2; Foxc2; Lifr; E2f4; Stat2; Mif; Bmp3; Il6st; Rbl1; Stat3; Mixl1; Gdf10; Osm; Rbl2; Stat5a; Cdkn1a; Socs1; Bmp4; Ctnnb1; Rb1; Stat5b; Serpine1; Socs3; Smad3; Stat6; Ptgis; Trib3; Klf5; a; Dvl1; Hif1a; Scd4; Klf6; Ddit3; Hnf1a; Celf1; Sp1; Klf7; Ncoa2; Frzb; Twist1; Gadd45a; Klf15; Fzd1; Ahr; Cyp26a1; Sfrp4; Gadd45b; Cisd1; Cyp26b1; Hmga1b; Egr2; Wwtr1; Pck1; Id3; Ebf1; Pck2; Epas1

Gene products (130): Stat5a, Lpin2, Ddit3, Wnt5b, Rora, Nr3c1, Foxo1, Mixl1, Dvl1, Socs1, Klf6, Bmp4, Irs1, Osm, Id3, Agt, Klf7, Pparg, Klf15, Igf1, Adipoq, Rara, Nr2f1, Spock1, a, Wnt1, Ins1, Stat2, Socs3, Stat5b, Ebf1, Cntfr, Foxc2, Gdf10, Mef2d, Ctnnb1, Ptgis, Pnpla3, Prlr, Irs2, Lpl, Sfrp4, Plin2, Hnf1a, Ncor2, Sp1, Cebpb, Hif1a, Bmp2, Lmna, Ncor1, Cisd1, Dlk1, Srebf1, Hmga1b, Pck2, Gata2, Mif, Mef2a, Ncoa1, Nrip1, Egr2, Rbl1, Ahr, Cfd, Cebpd, Ucp1, Plin1, Wwtr1, Mbnl1, Fzd1, Zmpste24, Ndn, Ppara, Twist1, Gadd45b, Agpat2, Bscl2, Gadd45a, Pck1, Nampt, Serpine1, Bmp1, Ncoa2, Fas, E2f1, Tnf, Trib3, Cebpa, Wnt10b, Gata3, Rbl2, Tgfb1, Stat6, Lipe, Smad3, Slc2a4, Cyp26b1, Nr1h3, Rb1, Gtf3a, Rxrg, Ppargc1a, Lpin3, Lif, Epas1, Lpin1, Irs4, Stat3, Frzb, Gata4, Rxra, Lifr, Klf5, Lep, 1810013A23Rik, Il6st, Mef2bl, Gh, Celf1, Bmp3, Cyp26a1, Il6, Cdkn1a, Mef2c, Retn, Creb1, Scd4, Stat1, E2f4

Diagram labels: Preadipocyte; Differentiated adipocyte; Miscellaneous factors
References:
- Rosen ED et al. (2000) Molecular regulation of adipogenesis. Annu Rev Cell Dev Biol. PMID 11031233